Organism: Marinobacter daqiaonensis. Proteins placed by automatic annotation (unreviewed entries).

Member: chorismate lyase (EC 4.1.3.40). Genes: ubiC (SAMN05216203_3194, A0A1I6JRI7)
  chorismate = 4-hydroxybenzoate + pyruvate [RHEA:16505]
Member: 4-hydroxybenzoate polyprenyltransferase (EC 2.5.1.39). Genes: ubiA (SAMN05216203_3193, A0A1I6JRI3)
  all-trans-octaprenyl diphosphate + 4-hydroxybenzoate = 4-hydroxy-3-(all-trans-octaprenyl)benzoate + diphosphate [RHEA:27782]
Member: 2-methoxy-6-polyprenyl-1,4-benzoquinol methylase (EC 2.1.1.201); demethylmenaquinone methyltransferase (EC 2.1.1.163). Genes: ubiE (SAMN05216203_1681, A0A1I6HZL7)
  a 2-methoxy-6-(all-trans-polyprenyl)benzene-1,4-diol + S-adenosyl-L-methionine = a 5-methoxy-2-methyl-3-(all-trans-polyprenyl)benzene-1,4-diol + S-adenosyl-L-homocysteine + H(+) [RHEA:28286]
  a 2-demethylmenaquinol + S-adenosyl-L-methionine = a menaquinol + S-adenosyl-L-homocysteine + H(+) [RHEA:42640]
Member: 4-hydroxy-3-polyprenylbenzoate decarboxylase (EC 4.1.1.98). Genes: ubiD (SAMN05216203_1735, A0A1I6I1Y0)
  a 4-hydroxy-3-(all-trans-polyprenyl)benzoate + H(+) = a 2-(all-trans-polyprenyl)phenol + CO2 [RHEA:41680]
Member: 3-demethylubiquinol 3-O-methyltransferase (EC 2.1.1.64); 2-polyprenyl-6-hydroxyphenol methylase (EC 2.1.1.222). Genes: ubiG (SAMN05216203_3046, A0A1I6JI81)
  a 3-demethylubiquinol + S-adenosyl-L-methionine = a ubiquinol + S-adenosyl-L-homocysteine + H(+) [RHEA:44380]
  a 3-(all-trans-polyprenyl)benzene-1,2-diol + S-adenosyl-L-methionine = a 2-methoxy-6-(all-trans-polyprenyl)phenol + S-adenosyl-L-homocysteine + H(+) [RHEA:31411]
Other members. Genes: ubiV (SAMN05216203_1418, A0A1I6HQ59), ubiU (SAMN05216203_1419, A0A1I6HQ89), ubiJ (SAMN05216203_1682, A0A1I6HZJ8), ubiB (SAMN05216203_1683, A0A1I6HZQ5), SAMN05216203_1704 (A0A1I6I0I4), SAMN05216203_1705 (A0A1I6I0M1), SAMN05216203_3167 (A0A1I6JQS9), ubiK (SAMN05216203_3331, A0A1I6JW02)

Pathway: ubiquinone biosynthesis (cofactor biosynthesis) in Marinobacter daqiaonensis.
